Nucleotide Metabolism in Anaplasma marginale str Florida
Subsystem of EMBL GEMs Anaplasma marginale str Florida, a genome-scale metabolic model of Anaplasma marginale str Florida. It holds 3 reactions and 3 genes.
The model file names no subsystems; reactions are grouped by the subsystem or pathway that their identifiers have in BiGG, VMH, KEGG or MetaCyc, so a group may be only a fragment of its pathway.

1. Adenylate kinase (Inorganic triphosphate), EC 2.7.4.3
   AMP + Inorganic triphosphate ⇌ ADP + Diphosphate  (cytosol)
   Genes: WP_010268066.1

2. CTP synthase  NH3, EC 6.3.4.2
   ATP + Ammonium + UTP → ADP + CTP + 2 H+ + Phosphate  (cytosol)
   Genes: WP_010266777.1

3. 5-Methylcytosine aminohydrolase, EC 3.5.4.1
   H+ + H2O + 5-Methylcytosine ⇌ Ammonium + Thymine  (cytosol)
   Genes: WP_080510991.1

Genes: WP_010268066.1, WP_010266777.1, WP_080510991.1